Organism: Achromobacter anxifer. Proteins placed by automatic annotation (unreviewed entries).

Member: 3-hydroxyisobutyrate dehydrogenase (EC 1.1.1.31). Genes: mmsB (LMG26858_03526, A0A6S7DEB1)
  3-hydroxy-2-methylpropanoate + NAD(+) = 2-methyl-3-oxopropanoate + NADH + H(+) [RHEA:17681]

Pathway: L-valine degradation (amino-acid degradation) in Achromobacter anxifer.
